Organism: Blastococcus xanthinilyticus. Proteins placed by automatic annotation (unreviewed entries).

Other members. Genes: BD833_10785 (A0A5S5CTN3)

Pathway: UDP-alpha-D-xylose biosynthesis (nucleotide-sugar biosynthesis) in Blastococcus xanthinilyticus.
